N-glycan degradation in Actinomyces odontolyticus F0309
Subsystem of AGORA2 Actinomyces odontolyticus F0309, a genome-scale metabolic model of Actinomyces odontolyticus F0309, version 2.01. It holds 3 reactions and 8 genes.

- N-acetylneuraminate + GT1b <=> GQ1 + H2O in the cytosol. Acylneuraminyl hydrolase, encoded by HMPREF0970_RS03630 or HMPREF0970_RS04780 or WP_003795669.1.
- N-acetylneuraminate + D-galactosyl-N-acylsphingosine + H+ <=> N-Acetylneuraminyl-Galactosylceramide + H2O in the cytosol. Acylneuraminyl hydrolase, encoded by HMPREF0970_RS04780 or HMPREF0970_RS03630 or WP_003795669.1.
- ganglioside GM1 + H2O <=> N-Acetyl-D-galactosaminyl-1,4-beta-N-acetylneuraminyl-2,3-alpha-D- galactosyl-1,4-beta-D-glucosylceramide + D-Galactose in the cytosol. D-Galactosyl-N-acetyl-D-galactosaminyl-(N-acetylneuraminyl)-D- galactosyl-D-glucosylceramide galactohydrolase, encoded by HMPREF0970_RS04555 or HMPREF0970_RS02985 or HMPREF0970_RS10215 or WP_039929432.1 or WP_003794999.1.